EMBL GEMs Moorella mulderi DSM 14980, a genome-scale metabolic model of Moorella mulderi DSM 14980: subsystems with one or two reactions
The model file names no subsystems; reactions are grouped by the subsystem or pathway that their identifiers have in BiGG, VMH, KEGG or MetaCyc, so a group may be only a fragment of its pathway.

Glycolysis
- ATP + 2 H+ + 2-Dehydro-D-gluconate => ADP + 6-Phospho-2-dehydro-D-gluconate in the cytosol. Dehydrogluconokinase (EC 2.7.1.13), encoded by WP_084785661.1.
- NADPH + 6-Phospho-2-dehydro-D-gluconate <=> 6-Phospho-D-gluconate + 2 H+ + NADP+ in the cytosol. Phosphogluconate 2 dehydrogenase (EC 1.1.1.43), encoded by WP_062284540.1.

Aminosugars metabolism
- N-Acetyl-D-glucosamine 6-phosphate <=> N-Acetyl-D-glucosamine 1-phosphate in the cytosol. Phosphoacetylglucosamine mutase (EC 5.4.2.3), encoded by WP_062280259.1.

Pyruvate Met
- Acetyl phosphate + H2O => Acetate + H+ + Phosphate in the cytosol. Acylphosphatase (2) (EC 3.6.1.7), encoded by WP_062282225.1.

Nucleotides
- DAMP + DATP <=> 2 DADP in the cytosol. Adenylate kinase (d form), encoded by WP_062280794.1.
- CMP + CTP <=> 2 CDP in the cytosol. Adenylate kinase, no gene assigned.

Glycerolipid metabolism
- D-Glyceraldehyde + H+ + NADPH => Glycerol + NADP+ in the cytosol. Alcohol dehydrogenase  glycerol  NADP (EC 1.1.1.72), encoded by WP_062283682.1.

Tryptophan metabolism
- H2O + NAD+ + Indole 3 acetaldehyde => 2 H+ + NADH + Indole 3 acetate in the cytosol. Aldehyde dehydrogenase (indole-3-acetaldehyde, NAD) (EC 1.2.1.3), no gene assigned.
- 2-Oxoglutarate + L-Tryptophan <=> L-Glutamate + Indolepyruvate in the cytosol. Tryptophan transaminase (EC 2.6.1.27), encoded by WP_062282278.1 or WP_062282392.1 or WP_062284253.1.

Butanoate metabolism
- NAD+ + R R 2 3 Butanediol <=> H+ + NADH + R Acetoin in the cytosol. R R  butanediol dehydrogenase (EC 1.1.1.4), encoded by WP_084785660.1.
- CO2 + H2O <=> H+ + Bicarbonate in the cytosol. HCO3 equilibration reaction (EC 4.2.1.1), spontaneous (no gene).

Other Amino Acid Metabolism
- Choline + NAD+ => Betaine aldehyde + H+ + NADH in the cytosol. Choline dehydrogenase (EC 1.1.1.1), encoded by WP_062283083.1.

Membrane bioenergetics
- 2 H+ [cytosol] + 0.5 O2 [cytosol] + Menaquinol 7 [cytosol] => H2O [cytosol] + 2 H+ [extracellular space] + Menaquinone 7 [cytosol]. Menaquinol oxidase  71 protons, encoded by WP_062280028.1 and WP_062280031.1.
- H+ + NADH + Menaquinone 7 => NAD+ + Menaquinol 7 in the cytosol. NADH dehydrogenase  Menaquinone 7  no proton, encoded by WP_062284545.1.

Pyrimidine metabolism
- DCMP + H+ + H2O <=> DUMP + Ammonium in the cytosol. DCMP deaminase (EC 3.5.4.12), encoded by WP_062280697.1.
- Cytosine + Alpha-D-Ribose 1-phosphate => Cytidine + Phosphate in the cytosol. Pyrimidine-nucleoside phosphorylase (cytosine) (EC 2.4.2.2), encoded by WP_062280358.1.

Secondary transporters
- 2-Dehydro-3-deoxy-D-gluconate [extracellular space] + H+ [extracellular space] <=> 2-Dehydro-3-deoxy-D-gluconate [cytosol] + H+ [cytosol]. 2-dehydro-3-deoxy-D-gluconate transport via proton symport, reversible, no gene assigned.
- H+ [extracellular space] + D-Sorbitol [extracellular space] => H+ [cytosol] + D-Sorbitol [cytosol]. D sorbitol transport in via proton symport, no gene assigned.

Riboflavin metabolism
- GTP + 3 H2O => Formate + 2 H+ + Diphosphate + 2 5 Diamino 6 hydroxy 4 5 phosphoribosylamino pyrimidine in the cytosol. GTP cyclohydrolase II, encoded by WP_062282583.1.
- H+ + H2O + 2 5 Diamino 6 hydroxy 4 5 phosphoribosylamino pyrimidine => 5-Amino-6-(5'-phosphoribosylamino)uracil + Ammonium in the cytosol. Diaminohydroxyphosphoribosylaminopyrimidine deaminase, no gene assigned.

Polyprenyl Metabolism
- Farnesyl diphosphate + 7 Isopentenyl diphosphate => 7 Diphosphate + All trans Decaprenyl diphosphate in the cytosol. Decaprenyl synthase (EC 2.5.1.91), encoded by WP_062284199.1.
- Isopentenyl diphosphate + All trans Decaprenyl diphosphate => Diphosphate + Undecaprenyl diphosphate in the cytosol. Undecaprenyl-diphosphate synthase, encoded by WP_062284199.1.

Fatty Acid Degradation
- ATP + CoA + Tetradecanoate (n-C14:0) => AMP + Diphosphate + Tetradecanoyl-CoA (n-C14:0CoA) in the cytosol. Fatty acid  CoA ligase  tetradecanoate, encoded by WP_062285642.1.

One carbon pool by folate
- 5,6,7,8-Tetrahydrofolate + S Aminomethyldihydrolipoylprotein => 5,10-Methylenetetrahydrofolate + Ammonium + Dihydrolipolprotein in the cytosol. Glycine cleavage complex (EC 2.1.2.10), encoded by WP_062284239.1.

Glyoxylate Metabolism
- ATP + (R)-Glycerate => 3-Phospho-D-glycerate + ADP + H+ in the cytosol. Glycerate kinase (EC 2.7.1.31), encoded by WP_062284671.1.

Glyoxylate and dicarboxylate metabolism
- Glycolate + O2 => Glyoxylate + Hydrogen peroxide in the cytosol. Glycolate oxidase (EC 1.1.3.15), encoded by WP_062282632.1.
- Glyoxylate + L-Serine <=> Glycine + Hydroxypyruvate in the cytosol. Serine-glyoxilate aminotransferase (EC 2.6.1.45), encoded by WP_062281009.1.

Calvin cycle/Pentose phosphate pathway
- (R)-S-Lactoylglutathione <=> Reduced glutathione + Methylglyoxal in the cytosol. Glyoxalase I; Ni-dependent (EC 4.4.1.5), no gene assigned.

Carbohydrates and related molecules
- ATP + D Gluconate => 6-Phospho-D-gluconate + ADP + H+ in the cytosol. Gluconokinase (EC 2.7.1.12), encoded by WP_062282013.1.
- 2-Methylcitrate <=> Methylisocitrate in the cytosol. Methyl cis aconitase, encoded by WP_064774421.1.

Nitrite metabolism
- 2 H+ + NADH + Hydroxylamine => H2O + NAD+ + Ammonium in the cytosol. Hydroxylamine reductase (EC 1.7.99.1), encoded by WP_062281478.1.

Glycine, serine, alanine, and threonine metabolism
- L-Homoserine + NAD+ <=> L-Aspartate 4-semialdehyde + H+ + NADH in the cytosol. HSDx (EC 1.1.1.3), encoded by WP_062281882.1.

Citrate cycle (TCA cycle)
- Isocitrate + NAD+ <=> 2-Oxoglutarate + CO2 + NADH in the cytosol. Isocitrate dehydrogenase (NAD) (EC 1.1.1.41), encoded by WP_084785551.1.

Anaplerotic Pathway
- Menaquinol 8 + 2 Pyruvate + Dihydrolipoyl carrier protein LarG <=> 2 D-Lactate + Menaquinone 8 + Lipoyl carrier protein LarG in the cytosol. Lactate dehydrogenase, encoded by WP_062281405.1 and WP_062282632.1 and WP_062284237.1.

Photosynthesis
- H+ + NADPH + 0.5 O2 => H2O + NADP+ in the cytosol. Mehler reaction (EC 1.6.3.2), encoded by WP_062280242.1.

1 2 Propanediol Catabolism
- CoA + NAD+ + Propanal <=> H+ + NADH + Propanoyl-CoA in the cytosol. Methylmalonate-semialdehyde dehydrogenase (propanol) (EC 1.2.1.87), encoded by WP_062284039.1.

Nicotinate and nicotinamide metabolism
- H+ + Nicotinate + 5-Phospho-alpha-D-ribose 1-diphosphate => Nicotinate D-ribonucleotide + Diphosphate in the cytosol. NAPRTase (EC 2.4.2.11), encoded by WP_062285273.1.

Other
- H+ + Ammonia <=> Ammonium in the cytosol. Ammomnium proton dissociation, spontaneous (no gene).

Biomass and maintenance functions
- ATP + H2O => ADP + H+ + Phosphate in the cytosol. Nucleoside-triphosphatase (ATP) (EC 3.6.4.9), encoded by WP_062282596.1 or WP_062283753.1 or WP_062285546.1.
- ATP + H2O => ADP + H+ + Phosphate in the cytosol. ATP maintenance requirement (EC 3.6.1.15, 3.6.1.3, 3.6.1.5), spontaneous (no gene).

Nitrate Reduction Pathway
- 5 H+ + Nitrite + 2 Ferredoxin (reduced form 4:2) => H2O + 2 Ferredoxin (oxidized form 4:2) + Hydroxylamine in the cytosol. Nitrite Reductase (hydroxylamine forming), encoded by WP_062282359.1 and WP_062282361.1 and WP_062282363.1.

Propanoate metabolism
- ATP + Bicarbonate + Propanoyl-CoA => ADP + H+ + (S)-Methylmalonyl-CoA + Phosphate in the cytosol. Propionyl-CoA carboxylase (EC 6.4.1.3), encoded by WP_062285696.1 and WP_062285741.1.

Central Metabolism
- ATP + Phosphate + Pyruvate => AMP + H+ + Phosphoenolpyruvate + Diphosphate in the cytosol. Pyruvate,phosphate dikinase. (EC 2.7.9.1), encoded by WP_062285510.1.

Nucleotides and nucleic acids
- ATP + N2-Formyl-N1-(5-phospho-D-ribosyl)glycinamide + L-Glutamine + H2O => ADP + 2-(Formamido)-N1-(5-phospho-D-ribosyl)acetamidine + L-Glutamate + 2 H+ + Phosphate in the cytosol. Phosphoribosylformylglycinamidine synthase (EC 6.3.5.3), encoded by WP_062284347.1 and WP_062284349.1 and WP_062284351.1.
- ATP + 2-(Formamido)-N1-(5-phospho-D-ribosyl)acetamidine => ADP + 5-amino-1-(5-phospho-D-ribosyl)imidazole + H+ + Phosphate in the cytosol. Phosphoribosylaminoimidazole synthetase (EC 6.3.3.1), encoded by WP_062284345.1.

Vitamin B6 metabolism
- O2 + Pyridoxine => Hydrogen peroxide + Pyridoxal in the cytosol. Pyridoxine oxidase (EC 1.4.3.5), encoded by WP_062280173.1.

Raffinose Metabolism
- H2O + Raffinose => D-Fructose + Melibiose in the cytosol. Raffinose hydrolyzing enzyme (EC 3.2.1.26), encoded by WP_062285492.1.

Glycogen and sucrose metabolism
- D-Fructose 6-phosphate + UDPglucose => H+ + Sucrose 6-phosphate + UDP in the cytosol. Sucrose phosphate synthase (EC 2.4.1.14), encoded by WP_062283286.1.
- H2O + Sucrose 6-phosphate => Phosphate + Sucrose in the cytosol. Sucrose-phosphate phosphatase (EC 3.1.3.24), no gene assigned.

SUCC transport
- ATP [cytosol] + H2O [cytosol] + Succinate [extracellular space] => ADP [cytosol] + H+ [cytosol] + Phosphate [cytosol] + Succinate [cytosol]. Succinate transport via ABC system, encoded by WP_062280040.1.

Phosphate and sulfur
- 4 H+ + 3 NADPH + Sulfite => 3 H2O + Hydrogen sulfide + 3 NADP+ in the cytosol. Sulfite reductase  NADPH2 (EC 1.8.1.2), no gene assigned.

Sulfur metabolism
- 3 Menaquinol 8 [cytosol] + 2 H+ [periplasm] + Sulfite [periplasm] => 3 Menaquinone 8 [cytosol] + 3 H2O [periplasm] + Hydrogen sulfide [periplasm]. Sulfite reductase (menaquinol) periplasmic, no gene assigned.

Lipopolysaccharide biosynthesis
- DTDP-L-rhamnose + NADP+ <=> DTDP-4-dehydro-6-deoxy-L-mannose + H+ + NADPH in the cytosol. DTDP-4-dehydrorhamnose reductase (EC 1.1.1.133), encoded by WP_062283313.1.

Cofactor and Prosthetic Group Metabolism
- Hydrogen peroxide + Reduced thioredoxin => 2 H2O + Oxidized thioredoxin in the cytosol. Hydrogen peroxide reductase (thioredoxin) (EC 1.11.1.16), encoded by WP_062283647.1 and WP_062285269.1.

ATP-driven transport
- ATP [cytosol] + H2O [cytosol] + L-Threonine [extracellular space] => ADP [cytosol] + H+ [cytosol] + Phosphate [cytosol] + L-Threonine [cytosol]. L-threonine transport via ABC system, encoded by WP_062280893.1 and WP_062280896.1 and WP_062280899.1 and WP_062280901.1 and WP_062280904.1.

Nucleotide interconversion
- DUMP + Reduced FMN + 5,10-Methylenetetrahydrofolate => DTMP + FMN + 5,6,7,8-Tetrahydrofolate in the cytosol. TMDSf (EC 2.1.1.45), no gene assigned.

Thiamine metabolism
- H2O + Thiamin => 4-Amino-5-hydroxymethyl-2-methylpyrimidine + 4-Methyl-5-(2-hydroxyethyl)-thiazole + H+ in the cytosol. Thiaminase (EC 3.5.99.2), no gene assigned.

Aminosugar metabolism
- H2O + UDP-N-acetyl-D-glucosamine => N-Acetyl-D-mannosamine + H+ + UDP in the cytosol. UDP-N-acetyl-D-glucosamine 2-epimerase (Hydrolysis) (EC 5.1.3.7), encoded by WP_062280695.1.

Aromatic Compounds Degradation, Toluene Pathway
- H+ + NADH + O2 + Toluene => H2O + NAD+ + Benzyl alcohol in the cytosol. Toluene monooxygenase  pWW0 (EC 1.14.13, 1.14.13.), no gene assigned.